L-phenylalanine degradation in Hymenobacter chitinivorans DSM 11115

Class: Amino-acid degradation. Proteins placed by automatic annotation (unreviewed entries).

Other members. Genes: CLV45_1628 (A0A2M9BQH2)
